Dimethylallyl diphosphate biosynthesis in Derxia gummosa DSM 723

Class: Isoprenoid biosynthesis. Proteins placed by automatic annotation (unreviewed entries).

Sub-pathway: dimethylallyl diphosphate from (2E)-4-hydroxy-3-methylbutenyl diphosphate
Step 1 of 1: 4-hydroxy-3-methylbut-2-enyl diphosphate reductase (EC 1.17.7.4). Genes: ispH (A0A8B6X151)
  isopentenyl diphosphate + 2 oxidized [2Fe-2S]-[ferredoxin] + H2O = (2E)-4-hydroxy-3-methylbut-2-enyl diphosphate + 2 reduced [2Fe-2S]-[ferredoxin] + 2 H(+) [RHEA:24488]
  dimethylallyl diphosphate + 2 oxidized [2Fe-2S]-[ferredoxin] + H2O = (2E)-4-hydroxy-3-methylbut-2-enyl diphosphate + 2 reduced [2Fe-2S]-[ferredoxin] + 2 H(+) [RHEA:24825]
